# KCNH5
Organism: Homo sapiens
Evidence: text mining, prediction, high-throughput screens or automatic expansion of pathway diagrams; not curated as such by hand
Identifier: Q8NCM2
Protein name: Voltage-gated delayed rectifier potassium channel KCNH5

Text-mined or predicted regulation:
- FOXA1 (Hepatocyte nuclear factor 3-alpha) regulates transcription of KCNH5 [PAZAR, DoRothEA confidence D; PMID 21572391]
- HIF1A (Hypoxia-inducible factor 1-alpha) regulates transcription of KCNH5 [PAZAR, DoRothEA confidence D; PMID 21447827]
- Transcription factors without a cited paper, each regulates transcription of KCNH5: CEBPA, CTCF, E2F1, EGR1, HNF4A, PRDM14, RUNX1, SOX2, STAT1, TP53 [PAZAR, DoRothEA confidence D]; PCGF2 [ReMap, DoRothEA confidence D]

Intercellular roles and location: intracellular, ion channel, peripheral, transmembrane, transporter